Organism: Arabidopsis thaliana
Source: MapMan bin assignment (MapMan store resource 532)

Component CstF77/Rna14 (1):
- CSTF77 (Tetratricopeptide repeat (TPR)-like superfamily protein)

Component CstF64/Rna15 (1):
CSTF64

Component CstF50 (1):
- AT5G60940 (Transducin/WD40 repeat-like superfamily protein)

Component ESP1 (1):
ESP1

MapMan bin: RNA processing > RNA modification > mRNA polyadenylation > Cleavage Stimulatory Factor (CstF) complex
Identifier: 16.2.2.3
Parent bin: RNA processing > RNA modification > mRNA polyadenylation
Child terms with annotated genes: RNA processing > RNA modification > mRNA polyadenylation > Cleavage Stimulatory Factor (CstF) complex > component CstF77/Rna14 (1); RNA processing > RNA modification > mRNA polyadenylation > Cleavage Stimulatory Factor (CstF) complex > component CstF64/Rna15 (1); RNA processing > RNA modification > mRNA polyadenylation > Cleavage Stimulatory Factor (CstF) complex > component CstF50 (1); RNA processing > RNA modification > mRNA polyadenylation > Cleavage Stimulatory Factor (CstF) complex > component ESP1 (1)
